Organism: Aegilops tauschii
Source: MapMan bin assignment (PLAZA 5.0)

Component (1):
AET7Gv21003500

Component (1):
AET4Gv20797300

Component (2):
AET0Gv20058800, AET4Gv20878900

MapMan bin: RNA processing > RNA modification > tRNA methylation > TRM7-TRM732/TRM734 tRNA cytidine/guanosine-methyltransferase complex
Identifier: 16.5.7.2
Parent bin: RNA processing > RNA modification > tRNA methylation
Child terms with annotated genes: RNA processing > RNA modification > tRNA methylation > TRM7-TRM732/TRM734 tRNA cytidine/guanosine-methyltransferase complex > component TRM7 (1); RNA processing > RNA modification > tRNA methylation > TRM7-TRM732/TRM734 tRNA cytidine/guanosine-methyltransferase complex > component TRM732 (1); RNA processing > RNA modification > tRNA methylation > TRM7-TRM732/TRM734 tRNA cytidine/guanosine-methyltransferase complex > component TRM734 (2)
